A KEGG organism pathway
Organism: Deinococcus geothermalis (Prokaryotes > Bacteria > Deinococcota > Deinococcus)
Projected from a reference pathway through KEGG orthologs, so not all of it need apply to this organism.

Reaction sequence 1 (genes listed for only part of it)
Step 1: Tetrahydrofolate <=> 5,10-Methylenetetrahydrofolate. 5,10-Methylenetetrahydrofolate + Glycine + H2O <=> Tetrahydrofolate + L-Serine (R00945, EC 2.1.2.1). Catalysed by glycine hydroxymethyltransferase: Dgeo_0221.
Step 2: 5,10-Methylenetetrahydrofolate <=> 5,10-Methenyltetrahydrofolate. 5,10-Methylenetetrahydrofolate + NADP+ <=> 5,10-Methenyltetrahydrofolate + NADPH (R01220, EC 1.5.1.5). Catalysed by methylenetetrahydrofolate dehydrogenase (NADP+) / methenyltetrahydrofolate cyclohydrolase: Dgeo_0514, Dgeo_0699.
Step 3: 5,10-Methenyltetrahydrofolate <=> 10-Formyltetrahydrofolate. 5,10-Methenyltetrahydrofolate + H2O <=> 10-Formyltetrahydrofolate + H+ (R01655, EC 3.5.4.9). Catalysed by methylenetetrahydrofolate dehydrogenase (NADP+) / methenyltetrahydrofolate cyclohydrolase: Dgeo_0514, Dgeo_0699.
Step 4: 10-Formyltetrahydrofolate <=> Tetrahydrofolate. Reaction R00943. No gene is listed for this step.

Further reactions
* L-Methionine => S-Adenosyl-L-methionine. Orthophosphate + Diphosphate + S-Adenosyl-L-methionine <=> ATP + L-Methionine + H2O (R00177, EC 2.5.1.6). Catalysed by S-adenosylmethionine synthetase: Dgeo_0287.
* 5-Methyltetrahydrofolate <=> Tetrahydrofolate. 5-Methyltetrahydrofolate + L-Homocysteine <=> Tetrahydrofolate + L-Methionine (R00946, EC 2.1.1.13). Catalysed by 5-methyltetrahydrofolate--homocysteine methyltransferase: Dgeo_1336.
* Tetrahydrofolate <=> 5,10-Methylenetetrahydrofolate. [Protein]-S8-aminomethyldihydrolipoyllysine + Tetrahydrofolate <=> Dihydrolipoylprotein + 5,10-Methylenetetrahydrofolate + Ammonia (R04125, EC 2.1.2.10). Catalysed by glycine cleavage system T protein (aminomethyltransferase): Dgeo_1905.
* 5,10-Methylenetetrahydrofolate <=> Tetrahydrofolate. 5,10-Methylenetetrahydrofolate + dUMP + NADPH + H+ <=> Tetrahydrofolate + dTMP + NADP+ (R06613, EC 2.1.1.148). Catalysed by thymidylate synthase (FAD): Dgeo_2027.
* 5,10-Methenyltetrahydrofolate => Folinic acid. Folinic acid <=> 5,10-Methenyltetrahydrofolate + H2O (R02300, EC 2.1.2.10). Catalysed by glycine cleavage system T protein (aminomethyltransferase): Dgeo_1905.
* Folinic acid => 5,10-Methenyltetrahydrofolate. ATP + Folinic acid + H+ <=> ADP + Orthophosphate + 5,10-Methenyltetrahydrofolate (R02301, EC 6.3.3.2). Catalysed by 5-formyltetrahydrofolate cyclo-ligase: Dgeo_1903.
* 5,10-Methenyltetrahydrofolate => Tetrahydrofolate. 5'-Phosphoribosylglycinamide + 5,10-Methenyltetrahydrofolate + H2O <=> 5'-Phosphoribosyl-N-formylglycinamide + Tetrahydrofolate (R04326, EC 2.1.2.2). Catalysed by phosphoribosylglycinamide formyltransferase 1: Dgeo_1546.
* 10-Formyltetrahydrofolate => Tetrahydrofolate. 10-Formyltetrahydrofolate + H2O <=> Formate + Tetrahydrofolate (R00944, EC 3.5.1.10). Catalysed by formyltetrahydrofolate deformylase: Dgeo_1488.
* 10-Formyltetrahydrofolate <=> Tetrahydrofolate. 10-Formyltetrahydrofolate + 5'-Phosphoribosylglycinamide <=> Tetrahydrofolate + 5'-Phosphoribosyl-N-formylglycinamide (R04325, EC 2.1.2.2). Catalysed by phosphoribosylglycinamide formyltransferase 1: Dgeo_1546.
* 10-Formyltetrahydrofolate <=> Tetrahydrofolate. 10-Formyltetrahydrofolate + 1-(5'-Phosphoribosyl)-5-amino-4-imidazolecarboxamide <=> Tetrahydrofolate + 1-(5'-Phosphoribosyl)-5-formamido-4-imidazolecarboxamide (R04560, EC 2.1.2.3). Catalysed by phosphoribosylaminoimidazolecarboxamide formyltransferase / IMP cyclohydrolase: Dgeo_0513.

Other genes on the map
* Dgeo_1907: glycine dehydrogenase [K00281; EC 1.4.4.2]
* Dgeo_0353: Dihydrolipoamide dehydrogenase [K00382; EC 1.8.1.4]
* Dgeo_2323: Dihydrolipoamide dehydrogenase [K00382; EC 1.8.1.4]
* Dgeo_1906: glycine cleavage system H protein [K02437]

Name of this pathway: One carbon pool by folate - Deinococcus geothermalis
KEGG pathway dge00670
Class: Metabolism > Metabolism of cofactors and vitamins

Modules complete in this genome
* Glycine cleavage system (M00621)
